Organism: Paraburkholderia phytofirmans PsJN. Proteins placed by automatic annotation (unreviewed entries).

Other members. Genes: Bphyt_2167 (B2T4Q7), Bphyt_6112 (B2TAU1)

Pathway: 4-hydroxyphenylacetate degradation (aromatic compound metabolism) in Paraburkholderia phytofirmans PsJN.
